Organism: Lampropedia cohaerens. Proteins placed by automatic annotation (unreviewed entries).

Sub-pathway: 2,5-dioxopentanoate from D-glucarate
Step 2 of 2: 5-dehydro-4-deoxyglucarate dehydratase (EC 4.2.1.41). Genes: AAV94_09095 (A0A0U1PZ77)
  5-dehydro-4-deoxy-D-glucarate + H(+) = 2,5-dioxopentanoate + CO2 + H2O [RHEA:24608]

Pathway: D-glucarate degradation (carbohydrate acid metabolism) in Lampropedia cohaerens.
